FMN biosynthesis in Actinoallomurus bryophytorum

Class: Cofactor biosynthesis. Proteins placed by automatic annotation (unreviewed entries).

Sub-pathway: FMN from riboflavin (ATP route)
Step 1 of 1: riboflavin kinase (EC 2.7.1.26); FAD synthase (EC 2.7.7.2). Genes: FB559_0582 (A0A543CDS2)
  riboflavin + ATP = FMN + ADP + H(+) [RHEA:14357]
  FMN + ATP + H(+) = FAD + diphosphate [RHEA:17237]
